Mismatch repair - Globicatella sanguinis
KEGG pathway gsg03430
Organism: Globicatella sanguinis (Prokaryotes > Bacteria > Bacilli > Globicatella)
Genes are placed on KEGG's reference pathway by orthology. The organism may not use every step.
Only part of this genome's gene assignments is listed here.
Class: Genetic Information Processing > Replication and repair

## Genes
  ligA (CYJ72_002640): DNA ligase (NAD+) [K01972; EC 6.5.1.2]
  dnaN (CYJ72_005770): DNA polymerase III subunit beta [K02338; EC 2.7.7.7]
  holA (CYJ72_010915): DNA polymerase III subunit delta [K02340; EC 2.7.7.7]
  CYJ72_006960: hypothetical protein [K02341; EC 2.7.7.7]
  dnaX (CYJ72_006910): DNA polymerase III subunit gamma/tau [K02343; EC 2.7.7.7]
  mutS (CYJ72_000550): DNA mismatch repair protein MutS [K03555]
  mutL (CYJ72_000555): DNA mismatch repair protein MutL [K03572]
  xseA (CYJ72_004165): exodeoxyribonuclease VII large subunit [K03601; EC 3.1.11.6]
  xseB (CYJ72_004160): exodeoxyribonuclease VII small subunit [K03602; EC 3.1.11.6]
  recJ (CYJ72_011490): single-stranded-DNA-specific exonuclease [K07462; EC 3.1.-.-]
